MapMan bin: Multi-process regulation > Programmed Cell Death (PCD) system > CPR5-CKI signalling pathway > regulatory nucleoporin (CPR5)
Species: Medicago truncatula
Database: MapMan bin assignment (PLAZA 5.0)
Identifier: 27.2.9.1
Parent bin: Multi-process regulation > Programmed Cell Death (PCD) system > CPR5-CKI signalling pathway

Genes assigned to this bin (1):
- Medtr3g094760
